Pathway: Flagellar assembly - Peterkaempfera podocarpi
KEGG pathway ppod02040
Organism: Peterkaempfera podocarpi (Prokaryotes > Bacteria > Actinomycetota > Peterkaempfera)
Projected from a reference pathway through KEGG orthologs, so not all of it need apply to this organism.
Only part of this genome's gene assignments is listed here.
Class: Cellular Processes > Cell motility

[Genes]
whiG (AB0761_13365): RNA polymerase sigma factor FliA [K02405]
